Pathway: Nonribosomal peptide structures - Altererythrobacter sp. B11
KEGG pathway alb01054
Organism: Altererythrobacter sp. B11 (Prokaryotes > Bacteria > Alphaproteobacteria > Altererythrobacter)
Derived from the reference map by orthology, which does not show that the pathway is active here.
Class: Metabolism > Metabolism of terpenoids and polyketides

Genes
* AEB_P2856: aspartate racemase [K01779; EC 5.1.1.13]
